Protoporphyrin-IX biosynthesis in Modestobacter muralis

Class: Porphyrin-containing compound metabolism. Proteins placed by automatic annotation (unreviewed entries).

Sub-pathway: 5-aminolevulinate from L-glutamyl-tRNA(Glu)
Step 1 of 2: glutamyl-tRNA reductase (EC 1.2.1.70). Genes: hemA (GCU67_03555, A0A6P0EQ88)
  (S)-4-amino-5-oxopentanoate + tRNA(Glu) + NADP(+) = L-glutamyl-tRNA(Glu) + NADPH + H(+) [RHEA:12344]
Step 2 of 2: glutamate-1-semialdehyde 2,1-aminomutase (EC 5.4.3.8). Genes: hemL (GCU67_03535, A0A6P0ER30)
  (S)-4-amino-5-oxopentanoate = 5-aminolevulinate [RHEA:14265]

Sub-pathway: coproporphyrinogen-III from 5-aminolevulinate
Step 1 of 4: porphobilinogen synthase (EC 4.2.1.24). Genes: hemB (GCU67_03540, A0A6P0H328)
  2 5-aminolevulinate = porphobilinogen + 2 H2O + H(+) [RHEA:24064]
Step 4 of 4: uroporphyrinogen decarboxylase (EC 4.1.1.37). Genes: hemE (GCU67_01685, A0A6P0H3H5)
  uroporphyrinogen III + 4 H(+) = coproporphyrinogen III + 4 CO2 [RHEA:19865]
